Organism: Digitaria exilis
Source: MapMan bin assignment (PLAZA 5.0) (part 1 of 3)

DNA-dependent polymerase (Pol) complexes (63):
Dexi5B01G0030390, Dexi2A01G0011360, Dexi3B01G0033790, Dexi2B01G0010730, Dexi8B01G0005180, DexiUA01G0007320, Dexi7B01G0003160, DexiUA01G0027660, Dexi9B01G0013270, Dexi4B01G0017100, Dexi3A01G0032310, Dexi8B01G0002380, Dexi4A01G0017420, Dexi7A01G0000460, Dexi4A01G0022330, Dexi8A01G0011020, Dexi7A01G0010600, Dexi3B01G0005310, Dexi3A01G0010360, Dexi1A01G0016730, Dexi9B01G0018990, Dexi2B01G0006190, Dexi5A01G0030060, Dexi2B01G0012160, Dexi3A01G0005310,
Dexi7B01G0013670, Dexi8B01G0009940, Dexi3A01G0024530, Dexi7B01G0001460, Dexi7A01G0022920, Dexi6B01G0005040, Dexi8A01G0002570, Dexi8B01G0007560, Dexi6B01G0004100, Dexi3B01G0004750, Dexi3B01G0010540, DexiUA01G0008710, Dexi9A01G0001300, Dexi7B01G0023630, Dexi2B01G0011010, Dexi9B01G0001200, DexiUA01G0005660, Dexi8A01G0017560, Dexi1B01G0024690, Dexi1A01G0025780, Dexi3B01G0025210, Dexi5A01G0001990, Dexi2A01G0013020, Dexi1B01G0001240, Dexi3A01G0002480,
DexiUA01G0007280, Dexi9A01G0015240, Dexi3B01G0002570, DexiUA01G0023200, Dexi4B01G0021540, Dexi7A01G0012890, Dexi3A01G0004720, Dexi7B01G0011430, Dexi9B01G0016820, Dexi9A01G0019430, Dexi9A01G0017140, Dexi8B01G0015730, Dexi6A01G0004440

Polymerase I-dependent transcription (14):
Dexi9A01G0044290, Dexi4B01G0007260, Dexi8A01G0015410, Dexi4A01G0021790, Dexi8B01G0013670, Dexi4B01G0021030, Dexi9B01G0007130, Dexi3A01G0026870, Dexi4A01G0006920, Dexi9B01G0043570, Dexi3B01G0027620, Dexi5A01G0011590, Dexi9A01G0007460, Dexi5B01G0011900

Polymerase II-dependent transcription (289):
Dexi9A01G0008640, Dexi1B01G0015810, Dexi3B01G0035200, Dexi9B01G0049210, Dexi6A01G0011110, Dexi9A01G0037580, Dexi5B01G0036810, Dexi6B01G0009200, Dexi9A01G0014590, DexiUA01G0003320, Dexi3A01G0035390, Dexi9B01G0023490, Dexi2A01G0002700, DexiUA01G0020930, Dexi9B01G0031660, Dexi2A01G0007240, Dexi3A01G0010120, Dexi9B01G0006580, Dexi9A01G0024240, Dexi9B01G0017840, Dexi9A01G0043930, Dexi5B01G0015370, Dexi9A01G0024250, Dexi2B01G0034550, Dexi3B01G0035860,
Dexi9A01G0019320, Dexi3B01G0020670, Dexi2B01G0020510, Dexi4B01G0007860, Dexi3A01G0026810, Dexi9B01G0014040, Dexi5A01G0011950, Dexi9B01G0043210, Dexi1B01G0017560, Dexi3B01G0019890, Dexi5A01G0032410, Dexi3A01G0023860, Dexi4B01G0008560, Dexi6B01G0003880, Dexi5A01G0036350, Dexi6B01G0004320, Dexi8A01G0011700, Dexi9B01G0018830, Dexi3B01G0029480, Dexi7B01G0011280, Dexi9B01G0026550, Dexi4A01G0013680, Dexi2B01G0033900, Dexi3A01G0026860, Dexi2B01G0022970,
DexiUA01G0025050, Dexi9B01G0013070, DexiUA01G0015360, Dexi9B01G0023870, Dexi9B01G0023890, Dexi9A01G0041180, Dexi3B01G0037900, Dexi9B01G0038080, Dexi2A01G0033740, MED20, Dexi6A01G0004140, Dexi9B01G0030450, Dexi6A01G0002890, Dexi9B01G0022130, Dexi3A01G0034160, Dexi2A01G0035130, Dexi1B01G0006870, Dexi1B01G0025310, Dexi2A01G0025960, Dexi1B01G0023250, Dexi5B01G0036310, Dexi4B01G0008680, Dexi5A01G0011940, Dexi6A01G0004650, Dexi7B01G0012780,
Dexi9A01G0027220, Dexi5B01G0039010, Dexi3B01G0007920, Dexi3A01G0025190, Dexi2A01G0017250, Dexi4A01G0016700, Dexi8A01G0017030, Dexi4B01G0005640, Dexi3A01G0014640, Dexi5A01G0034370, Dexi6B01G0010530, Dexi2A01G0013910, Dexi1A01G0030150, Dexi2B01G0020730, Dexi6A01G0004180, Dexi3B01G0027610, DexiUA01G0005880, DexiUA01G0006230, Dexi4B01G0016500, Dexi9A01G0027630, Dexi4A01G0019080, Dexi3B01G0025830, Dexi5B01G0028650, Dexi9A01G0049040, Dexi3A01G0026600,
Dexi3A01G0030160, Dexi4A01G0005240, Dexi9B01G0008250, Dexi1A01G0018950, Dexi5A01G0023960, Dexi3A01G0035970, Dexi5A01G0033110, Dexi3A01G0011090, Dexi3B01G0008390, Dexi2B01G0002520, Dexi2A01G0023990, Dexi9A01G0028730, Dexi9B01G0036440, Dexi3B01G0027450, Dexi5A01G0022500, Dexi9A01G0015430, Dexi5B01G0034440, Dexi6B01G0003850, Dexi9A01G0007660, Dexi1A01G0010780, Dexi5B01G0007180, Dexi9A01G0022660, Dexi3B01G0010460, Dexi2B01G0016210, Dexi6B01G0019020,
Dexi6B01G0015720, Dexi3B01G0028640, Dexi1A01G0008800, Dexi9B01G0007310, Dexi3B01G0034830, Dexi9A01G0024270, Dexi7B01G0001230, Dexi4A01G0008320, Dexi3A01G0008330, Dexi3B01G0012110, Dexi1A01G0016860, Dexi5A01G0033020, Dexi2A01G0022040, Dexi5B01G0033170, Dexi1A01G0002510, Dexi1A01G0008450, Dexi5B01G0005080, Dexi5A01G0021790, Dexi1A01G0021550, Dexi9B01G0023880, Dexi1B01G0008480, Dexi3A01G0007700, Dexi9A01G0014250, Dexi1B01G0002450, Dexi2B01G0036390,
Dexi5B01G0033280, Dexi3B01G0024560, Dexi1A01G0024210, Dexi2B01G0020920, Dexi9B01G0048490, Dexi5A01G0007860, Dexi9A01G0018340, Dexi7B01G0014200, Dexi5A01G0028420, Dexi5B01G0008360, Dexi5A01G0028510, Dexi5B01G0021180, Dexi2B01G0033890, Dexi2A01G0022270, Dexi5B01G0016820, Dexi5A01G0016510, Dexi2B01G0017080, Dexi6B01G0020640, Dexi3B01G0027600, Dexi9B01G0026260, Dexi2B01G0017730, Dexi9A01G0025420, Dexi4B01G0018600, Dexi7B01G0001430, Dexi9B01G0023000,
Dexi2B01G0012950, Dexi3A01G0020050, Dexi1B01G0007390, Dexi9A01G0003770, Dexi2B01G0032490, Dexi5B01G0012280, Dexi3A01G0008090, Dexi1B01G0010120, Dexi9B01G0023900, Dexi9B01G0011830, Dexi9A01G0039130, Dexi1A01G0005320, Dexi7A01G0023290, Dexi6A01G0021620, Dexi4B01G0015420, Dexi9A01G0045500, Dexi2A01G0014540, Dexi9B01G0026340, Dexi3A01G0028500, Dexi9B01G0027610, Dexi2B01G0035840, Dexi3B01G0020640, Dexi5A01G0039340, Dexi1A01G0021540, Dexi6B01G0019030,
Dexi9B01G0024860, Dexi4A01G0008210, Dexi9A01G0023420, Dexi3B01G0007680, DexiUA01G0011730, Dexi5B01G0021860, Dexi3B01G0014840, DexiUA01G0003150, Dexi3B01G0008080, Dexi3A01G0013020, Dexi9A01G0021620, Dexi9A01G0049680, Dexi9A01G0016490, Dexi7B01G0005470, Dexi3A01G0008120, Dexi5B01G0010310, Dexi7A01G0013410, Dexi3B01G0008110, Dexi5B01G0032550, Dexi7B01G0001240, Dexi9B01G0003520, Dexi1B01G0027590, Dexi5A01G0006650, Dexi8B01G0015320, Dexi1A01G0027930,
DexiUA01G0026590, Dexi3A01G0019370, Dexi7B01G0022500, Dexi9B01G0044820, Dexi7A01G0004580, Dexi3A01G0010280, Dexi4A01G0018750, Dexi4A01G0015500, Dexi5B01G0024190, Dexi7A01G0012160, Dexi7B01G0023930, Dexi2A01G0022400, Dexi9A01G0007050, Dexi1B01G0020080, Dexi9B01G0040290, Dexi2B01G0024570, Dexi2A01G0014600, Dexi6A01G0019960, Dexi2B01G0013580, Dexi6B01G0002810, Dexi4A01G0007550, Dexi1A01G0026520, Dexi1A01G0013690, Dexi1B01G0005040, Dexi1A01G0007560,
Dexi3A01G0033710, Dexi3B01G0037290, Dexi2B01G0006680, Dexi5A01G0023370, Dexi3B01G0031380, Dexi2A01G0018180, Dexi2B01G0000760, Dexi5A01G0009990, Dexi2A01G0024280, Dexi1B01G0012850, DexiUA01G0018370, Dexi3A01G0011970, Dexi9B01G0021060, Dexi2A01G0035140, Dexi2A01G0037380, Dexi9B01G0006740, Dexi3A01G0011430, Dexi9A01G0024640, Dexi6B01G0020620, Dexi5A01G0015240, Dexi5A01G0036930, Dexi9A01G0032880, Dexi2A01G0035840, Dexi4B01G0007940, Dexi4B01G0018390,
Dexi9A01G0031600, Dexi3A01G0020030, Dexi2A01G0037030, Dexi4A01G0007610, Dexi3B01G0013300, Dexi9B01G0014330, Dexi9A01G0027310, Dexi1B01G0008080, Dexi3B01G0010290, Dexi5B01G0022740, Dexi3A01G0027690, Dexi6A01G0021630, Dexi6A01G0019970, Dexi2B01G0022640

Polymerase III-dependent transcription (48):
Dexi9B01G0039750 Dexi6A01G0009650 Dexi5B01G0018290 Dexi6B01G0008490 Dexi1A01G0015130 Dexi1B01G0014160 Dexi7A01G0013450 Dexi7B01G0014250 Dexi1B01G0019750 Dexi7A01G0004910 DexiUA01G0018380 Dexi9A01G0040650 Dexi7B01G0005780 Dexi5A01G0023310 Dexi9A01G0018600 DexiUA01G0005880 Dexi1A01G0021170 Dexi5A01G0017920 DexiUA01G0016480 Dexi1A01G0019390 Dexi5B01G0034960 Dexi6B01G0008480 Dexi9B01G0014040 Dexi1A01G0001180 Dexi9A01G0014590
Dexi2A01G0032990 Dexi4A01G0016770 Dexi1B01G0012550 Dexi1B01G0001100 Dexi1A01G0001190 Dexi7B01G0022490 DexiUA01G0028020 Dexi5B01G0023580 Dexi1B01G0001110 Dexi6A01G0009660 Dexi5A01G0034910 Dexi9B01G0017840 Dexi2B01G0031780 Dexi9A01G0018340 Dexi6A01G0007460 Dexi9B01G0018090 Dexi1B01G0018050 Dexi9B01G0022130 Dexi3B01G0037900 Dexi3A01G0035970 Dexi1A01G0013260 Dexi9A01G0022660 Dexi9A01G0040640

Transcriptional regulation (2842):
Dexi1A01G0000540, Dexi1A01G0001110, Dexi1A01G0001260, Dexi1A01G0001590, Dexi1A01G0001630, Dexi1A01G0002140, Dexi1A01G0002170, Dexi1A01G0002290, Dexi1A01G0002400, Dexi1A01G0002440, Dexi1A01G0002640, Dexi1A01G0002740, Dexi1A01G0003040, Dexi1A01G0003380, Dexi1A01G0003650, Dexi1A01G0003730, Dexi1A01G0003960, Dexi1A01G0003970, Dexi1A01G0004090, Dexi1A01G0004900, Dexi1A01G0005050, Dexi1A01G0005080, Dexi1A01G0005670, Dexi1A01G0005800, Dexi1A01G0005940,
Dexi1A01G0005950, Dexi1A01G0006190, Dexi1A01G0006340, Dexi1A01G0006460, Dexi1A01G0006520, Dexi1A01G0006590, Dexi1A01G0006650, Dexi1A01G0006660, Dexi1A01G0006710, Dexi1A01G0006750, Dexi1A01G0007080, Dexi1A01G0007480, Dexi1A01G0007490, Dexi1A01G0007570, Dexi1A01G0007650, Dexi1A01G0007770, Dexi1A01G0008000, Dexi1A01G0008380, Dexi1A01G0008480, Dexi1A01G0009480, Dexi1A01G0009510, Dexi1A01G0009820, Dexi1A01G0010050, Dexi1A01G0010060, Dexi1A01G0010070,
Dexi1A01G0010180, Dexi1A01G0010250, Dexi1A01G0010740, Dexi1A01G0011280, Dexi1A01G0011750, Dexi1A01G0012190, Dexi1A01G0012250, Dexi1A01G0012270, Dexi1A01G0012650, Dexi1A01G0013610, Dexi1A01G0013730, Dexi1A01G0014960, Dexi1A01G0015390, Dexi1A01G0016170, Dexi1A01G0016240, Dexi1A01G0016290, Dexi1A01G0016500, Dexi1A01G0016620, Dexi1A01G0016820, Dexi1A01G0016880, Dexi1A01G0017580, Dexi1A01G0017590, Dexi1A01G0017670, Dexi1A01G0017970, Dexi1A01G0018290,
Dexi1A01G0019190, Dexi1A01G0019610, Dexi1A01G0019740, Dexi1A01G0019800, Dexi1A01G0019960, Dexi1A01G0019980, Dexi1A01G0020090, Dexi1A01G0020460, Dexi1A01G0020610, Dexi1A01G0020830, Dexi1A01G0020990, Dexi1A01G0021690, Dexi1A01G0021800, Dexi1A01G0021820, Dexi1A01G0021910, Dexi1A01G0021930, Dexi1A01G0021980, Dexi1A01G0021990, Dexi1A01G0022260, Dexi1A01G0022360, Dexi1A01G0022370, Dexi1A01G0022390, Dexi1A01G0022450, Dexi1A01G0022520, Dexi1A01G0022730,
Dexi1A01G0022990, Dexi1A01G0023000, Dexi1A01G0023010, Dexi1A01G0023140, Dexi1A01G0023220, Dexi1A01G0023270, Dexi1A01G0023310, Dexi1A01G0023470, Dexi1A01G0023770, Dexi1A01G0023790, Dexi1A01G0023950, Dexi1A01G0024070, Dexi1A01G0024150, Dexi1A01G0024250, Dexi1A01G0024270, Dexi1A01G0024330, Dexi1A01G0024630, Dexi1A01G0024660, Dexi1A01G0025010, Dexi1A01G0025020, Dexi1A01G0025250, Dexi1A01G0025790, Dexi1A01G0025980, Dexi1A01G0025990, Dexi1A01G0026030,
Dexi1A01G0026250, Dexi1A01G0026430, Dexi1A01G0026510, Dexi1A01G0026930, Dexi1A01G0027020, Dexi1A01G0027230, Dexi1A01G0027650, Dexi1A01G0027700, Dexi1A01G0027900, Dexi1A01G0028260, Dexi1A01G0028300, Dexi1A01G0028530, Dexi1A01G0029190, Dexi1A01G0029200, Dexi1A01G0029280, Dexi1A01G0029310, Dexi1A01G0029820, Dexi1A01G0029880, Dexi1A01G0030120, Dexi1A01G0030220, Dexi1A01G0030340, Dexi1A01G0030640, Dexi1A01G0030770, Dexi1A01G0030880, Dexi1A01G0031100,
Dexi1A01G0031160, Dexi1A01G0031720, Dexi1A01G0031870, Dexi1A01G0032020, Dexi1A01G0032030, Dexi1B01G0000440, Dexi1B01G0001030, Dexi1B01G0001180, Dexi1B01G0001560, Dexi1B01G0002190, Dexi1B01G0002230, Dexi1B01G0002360, Dexi1B01G0002380, Dexi1B01G0002610, Dexi1B01G0002760, Dexi1B01G0003130, Dexi1B01G0003450, Dexi1B01G0003660, Dexi1B01G0003750, Dexi1B01G0003840, Dexi1B01G0003910, Dexi1B01G0003990, Dexi1B01G0004080, Dexi1B01G0004200, Dexi1B01G0004770,
Dexi1B01G0004870, Dexi1B01G0005360, Dexi1B01G0005500, Dexi1B01G0005630, Dexi1B01G0005640, Dexi1B01G0005710, Dexi1B01G0005950, Dexi1B01G0006060, Dexi1B01G0006290, Dexi1B01G0006300, Dexi1B01G0006360, Dexi1B01G0006410, Dexi1B01G0006800, Dexi1B01G0006910, Dexi1B01G0007120, Dexi1B01G0007330, Dexi1B01G0007340, Dexi1B01G0007480, Dexi1B01G0007580, Dexi1B01G0007700, Dexi1B01G0008020, Dexi1B01G0008110, Dexi1B01G0009100, Dexi1B01G0009350, Dexi1B01G0009520,
Dexi1B01G0009530, Dexi1B01G0009620, Dexi1B01G0010060, Dexi1B01G0010470, Dexi1B01G0010670, Dexi1B01G0011180, Dexi1B01G0011400, Dexi1B01G0011750, Dexi1B01G0011770, Dexi1B01G0011810, Dexi1B01G0011820, Dexi1B01G0012910, Dexi1B01G0013630, Dexi1B01G0014020, Dexi1B01G0014370, Dexi1B01G0014440, Dexi1B01G0014620, Dexi1B01G0014630, Dexi1B01G0015140, Dexi1B01G0015190, Dexi1B01G0015430, Dexi1B01G0015550, Dexi1B01G0015600, Dexi1B01G0015770, Dexi1B01G0015840,
Dexi1B01G0016040, Dexi1B01G0016440, Dexi1B01G0016450, Dexi1B01G0016520, Dexi1B01G0016790, Dexi1B01G0016930, Dexi1B01G0017160, Dexi1B01G0017790, Dexi1B01G0018230, Dexi1B01G0018420, Dexi1B01G0018500, Dexi1B01G0018680, Dexi1B01G0018700, Dexi1B01G0018800, Dexi1B01G0019130, Dexi1B01G0019280, Dexi1B01G0019460, Dexi1B01G0019480, Dexi1B01G0019590, Dexi1B01G0020310, Dexi1B01G0020320, Dexi1B01G0020420, Dexi1B01G0020450, Dexi1B01G0020550, Dexi1B01G0020570,
Dexi1B01G0020590, Dexi1B01G0020600, Dexi1B01G0021000, Dexi1B01G0021160, Dexi1B01G0021170, Dexi1B01G0021380, Dexi1B01G0021520, Dexi1B01G0022000, Dexi1B01G0022120, Dexi1B01G0022220, Dexi1B01G0022260, Dexi1B01G0022310, Dexi1B01G0022350, Dexi1B01G0022500, Dexi1B01G0022810, Dexi1B01G0022830, Dexi1B01G0022990, Dexi1B01G0023110, Dexi1B01G0023190, Dexi1B01G0023280, Dexi1B01G0023310, Dexi1B01G0023380, Dexi1B01G0023540, Dexi1B01G0023560, Dexi1B01G0023870,
Dexi1B01G0023880, Dexi1B01G0024120, Dexi1B01G0024710, Dexi1B01G0024860, Dexi1B01G0024870, Dexi1B01G0024880, Dexi1B01G0024910, Dexi1B01G0025080, Dexi1B01G0025250, Dexi1B01G0025290, Dexi1B01G0025780, Dexi1B01G0026180, Dexi1B01G0026280, Dexi1B01G0026290, Dexi1B01G0026680, Dexi1B01G0026920, Dexi1B01G0027120, Dexi1B01G0027220, Dexi1B01G0027480, Dexi1B01G0027530, Dexi1B01G0027630, Dexi1B01G0027820, Dexi1B01G0027860, Dexi1B01G0028260, Dexi1B01G0028440,
Dexi1B01G0028680, Dexi1B01G0028760, Dexi1B01G0029010, Dexi1B01G0029110, Dexi1B01G0029220, Dexi1B01G0029520, Dexi1B01G0029620, Dexi1B01G0029900, Dexi1B01G0030100, Dexi1B01G0030150, Dexi1B01G0030700, Dexi1B01G0030880, Dexi1B01G0030990, Dexi1B01G0031000, Dexi2A01G0000760, Dexi2A01G0001040, Dexi2A01G0001300, Dexi2A01G0001620, Dexi2A01G0002130, Dexi2A01G0002180, Dexi2A01G0002230, Dexi2A01G0002310, Dexi2A01G0003110, Dexi2A01G0003220, Dexi2A01G0003230,
Dexi2A01G0003350, Dexi2A01G0003440, Dexi2A01G0003460, Dexi2A01G0003810, Dexi2A01G0003950, Dexi2A01G0004570, Dexi2A01G0005040, Dexi2A01G0005060, Dexi2A01G0006200, Dexi2A01G0006340, Dexi2A01G0006360, Dexi2A01G0006370, Dexi2A01G0006780, Dexi2A01G0007020, Dexi2A01G0007060, Dexi2A01G0007070, Dexi2A01G0007230, Dexi2A01G0007270, Dexi2A01G0007790, Dexi2A01G0008090, Dexi2A01G0010390, Dexi2A01G0010480, Dexi2A01G0010610, Dexi2A01G0011150, Dexi2A01G0011550,
Dexi2A01G0012400, Dexi2A01G0012480, Dexi2A01G0012650, Dexi2A01G0012700, Dexi2A01G0012880, Dexi2A01G0013790, Dexi2A01G0014510, Dexi2A01G0014550, Dexi2A01G0014730, Dexi2A01G0014740, Dexi2A01G0014920, Dexi2A01G0014970, Dexi2A01G0015390, Dexi2A01G0015400, Dexi2A01G0015890, Dexi2A01G0015980, Dexi2A01G0015990, Dexi2A01G0016510, Dexi2A01G0016880, Dexi2A01G0017100, Dexi2A01G0017110, Dexi2A01G0017120, Dexi2A01G0017270, Dexi2A01G0017340, Dexi2A01G0017460,
Dexi2A01G0017620, Dexi2A01G0017640, Dexi2A01G0017920, Dexi2A01G0018170, Dexi2A01G0018360, Dexi2A01G0019140, Dexi2A01G0019200, Dexi2A01G0019210, Dexi2A01G0019450, Dexi2A01G0019460, Dexi2A01G0019540, Dexi2A01G0020040, Dexi2A01G0020220, Dexi2A01G0020300, Dexi2A01G0020450, Dexi2A01G0020610, Dexi2A01G0021070, Dexi2A01G0021290, Dexi2A01G0021320, Dexi2A01G0021450, Dexi2A01G0021520, Dexi2A01G0021560, Dexi2A01G0021600, Dexi2A01G0021920, Dexi2A01G0022120,
Dexi2A01G0022330, Dexi2A01G0022600, Dexi2A01G0022780, Dexi2A01G0022860, Dexi2A01G0023580, Dexi2A01G0023850, Dexi2A01G0023860, Dexi2A01G0024000, Dexi2A01G0024170, Dexi2A01G0024570, Dexi2A01G0025200, Dexi2A01G0025450, Dexi2A01G0025460, Dexi2A01G0025520, Dexi2A01G0025610, Dexi2A01G0026200, Dexi2A01G0026260, Dexi2A01G0026390, Dexi2A01G0027030, Dexi2A01G0027270, Dexi2A01G0027330, Dexi2A01G0027640, Dexi2A01G0027660, Dexi2A01G0027760, Dexi2A01G0027820,
Dexi2A01G0028090, Dexi2A01G0028100, Dexi2A01G0029210, Dexi2A01G0029290, Dexi2A01G0029520, Dexi2A01G0029930, Dexi2A01G0030230, Dexi2A01G0030460, Dexi2A01G0030890, Dexi2A01G0031260, Dexi2A01G0031320, Dexi2A01G0031330, Dexi2A01G0031440, Dexi2A01G0031450, Dexi2A01G0031650, Dexi2A01G0031840, Dexi2A01G0031870, Dexi2A01G0031900, Dexi2A01G0032200, Dexi2A01G0032510, Dexi2A01G0032900, Dexi2A01G0033000, Dexi2A01G0033140, Dexi2A01G0033250, Dexi2A01G0033700,
Dexi2A01G0033960, Dexi2A01G0034030, Dexi2A01G0034050, Dexi2A01G0034390, Dexi2A01G0035050, Dexi2A01G0035380, Dexi2A01G0035940, Dexi2A01G0036170, Dexi2A01G0036180, Dexi2A01G0036190, Dexi2A01G0036780, Dexi2A01G0036890, Dexi2A01G0036920, Dexi2A01G0036930, Dexi2A01G0036950, Dexi2A01G0037070, Dexi2A01G0037100, Dexi2A01G0037140, Dexi2B01G0001250, Dexi2B01G0001560, Dexi2B01G0002140, Dexi2B01G0002200, Dexi2B01G0002880, Dexi2B01G0002990, Dexi2B01G0003050,
Dexi2B01G0003190, Dexi2B01G0003260, Dexi2B01G0003300, Dexi2B01G0003750, Dexi2B01G0004110, Dexi2B01G0004230, Dexi2B01G0004480, Dexi2B01G0004500, Dexi2B01G0005730, Dexi2B01G0005900, Dexi2B01G0005910, Dexi2B01G0006260, Dexi2B01G0006480, Dexi2B01G0006510, Dexi2B01G0006520, Dexi2B01G0006660, Dexi2B01G0006700, Dexi2B01G0007110, Dexi2B01G0007140, Dexi2B01G0007360, Dexi2B01G0008840, Dexi2B01G0009720, Dexi2B01G0009740, Dexi2B01G0009830, Dexi2B01G0009960,
Dexi2B01G0010500, Dexi2B01G0010950, Dexi2B01G0011610, Dexi2B01G0011690, Dexi2B01G0011840, Dexi2B01G0011850, Dexi2B01G0011890, Dexi2B01G0012070, Dexi2B01G0012870, Dexi2B01G0013490, Dexi2B01G0013500, Dexi2B01G0013550, Dexi2B01G0013700, Dexi2B01G0013710, Dexi2B01G0013940, Dexi2B01G0013990, Dexi2B01G0014370, Dexi2B01G0014380, Dexi2B01G0014880, Dexi2B01G0014970, Dexi2B01G0015540, Dexi2B01G0015850, Dexi2B01G0016040, Dexi2B01G0016050, Dexi2B01G0016060,
Dexi2B01G0016230, Dexi2B01G0016310, Dexi2B01G0016480, Dexi2B01G0016620, Dexi2B01G0016860, Dexi2B01G0017070, Dexi2B01G0017290, Dexi2B01G0017440, Dexi2B01G0017930, Dexi2B01G0017980, Dexi2B01G0017990, Dexi2B01G0018240, Dexi2B01G0018250, Dexi2B01G0018310, Dexi2B01G0018750, Dexi2B01G0019040, Dexi2B01G0019140, Dexi2B01G0019290, Dexi2B01G0019340, Dexi2B01G0019720, Dexi2B01G0019920, Dexi2B01G0019950, Dexi2B01G0020010, Dexi2B01G0020090, Dexi2B01G0020140,
Dexi2B01G0020180, Dexi2B01G0020420, Dexi2B01G0020580, Dexi2B01G0020790, Dexi2B01G0021140, Dexi2B01G0021390, Dexi2B01G0021460, Dexi2B01G0022190, Dexi2B01G0022240, Dexi2B01G0022490, Dexi2B01G0022650, Dexi2B01G0022660, Dexi2B01G0022860, Dexi2B01G0023280, Dexi2B01G0023710, Dexi2B01G0024030, Dexi2B01G0024050, Dexi2B01G0024130, Dexi2B01G0024220, Dexi2B01G0024830, Dexi2B01G0024900, Dexi2B01G0025020, Dexi2B01G0025680, Dexi2B01G0025900, Dexi2B01G0025960,
Dexi2B01G0026230, Dexi2B01G0026260, Dexi2B01G0026690, Dexi2B01G0026710, Dexi2B01G0026720, Dexi2B01G0028170, Dexi2B01G0028390, Dexi2B01G0028850, Dexi2B01G0029270, Dexi2B01G0029440, Dexi2B01G0029740, Dexi2B01G0030160, Dexi2B01G0030220, Dexi2B01G0030230, Dexi2B01G0030330, Dexi2B01G0030340, Dexi2B01G0030550, Dexi2B01G0030620, Dexi2B01G0030690, Dexi2B01G0030710, Dexi2B01G0030740, Dexi2B01G0031260, Dexi2B01G0031970, Dexi2B01G0032070, Dexi2B01G0032440,
Dexi2B01G0032800, Dexi2B01G0033100, Dexi2B01G0033790, Dexi2B01G0034020, Dexi2B01G0034130, Dexi2B01G0034620, Dexi2B01G0034840, Dexi2B01G0034860, Dexi2B01G0035460, Dexi2B01G0035510, Dexi2B01G0035720, Dexi2B01G0035730, Dexi2B01G0035750, Dexi2B01G0035890, Dexi2B01G0035920, Dexi2B01G0035950, Dexi2B01G0035970, Dexi2B01G0036130, Dexi2B01G0036230, Dexi3A01G0000180, Dexi3A01G0000340, Dexi3A01G0000900, Dexi3A01G0000930, Dexi3A01G0000950, Dexi3A01G0001240,
Dexi3A01G0001320, Dexi3A01G0001350, Dexi3A01G0001360, Dexi3A01G0001440, Dexi3A01G0001550, Dexi3A01G0001970, Dexi3A01G0002060, Dexi3A01G0002180, Dexi3A01G0002260, Dexi3A01G0002360, Dexi3A01G0002370, Dexi3A01G0002380, Dexi3A01G0002680, Dexi3A01G0002820, Dexi3A01G0003200, Dexi3A01G0003410, Dexi3A01G0003490, Dexi3A01G0003530, Dexi3A01G0003540, Dexi3A01G0003570, Dexi3A01G0003720, Dexi3A01G0003730, Dexi3A01G0003790, Dexi3A01G0004050, Dexi3A01G0004110,
Dexi3A01G0004120, Dexi3A01G0004240, Dexi3A01G0004350, Dexi3A01G0004470, Dexi3A01G0004480, Dexi3A01G0004640, Dexi3A01G0004990, Dexi3A01G0005300, Dexi3A01G0005580, Dexi3A01G0005600, Dexi3A01G0005930, Dexi3A01G0006200, Dexi3A01G0006280, Dexi3A01G0006310, Dexi3A01G0006780, Dexi3A01G0007120, Dexi3A01G0007280, Dexi3A01G0007790, Dexi3A01G0008470, Dexi3A01G0008540, Dexi3A01G0008750, Dexi3A01G0009010, Dexi3A01G0009050, Dexi3A01G0009080, Dexi3A01G0009500,
Dexi3A01G0009670, Dexi3A01G0010000, Dexi3A01G0010100, Dexi3A01G0010110, Dexi3A01G0010230, Dexi3A01G0010270, Dexi3A01G0010530, Dexi3A01G0010580, Dexi3A01G0010620, Dexi3A01G0010630, Dexi3A01G0010640, Dexi3A01G0010660, Dexi3A01G0010670, Dexi3A01G0010980, Dexi3A01G0011860, Dexi3A01G0012040, Dexi3A01G0012140, Dexi3A01G0012300, Dexi3A01G0012530, Dexi3A01G0012610, Dexi3A01G0012690, Dexi3A01G0013740, Dexi3A01G0013810, Dexi3A01G0013940, Dexi3A01G0014480,
Dexi3A01G0014590, Dexi3A01G0014860, Dexi3A01G0015160, Dexi3A01G0015280, Dexi3A01G0015290, Dexi3A01G0015480, Dexi3A01G0015580, Dexi3A01G0015590, Dexi3A01G0015610, Dexi3A01G0015630, Dexi3A01G0015780, Dexi3A01G0015920, Dexi3A01G0016000, Dexi3A01G0016060, Dexi3A01G0016140, Dexi3A01G0016160, Dexi3A01G0016220, Dexi3A01G0016460, Dexi3A01G0016480, Dexi3A01G0016580, Dexi3A01G0016670, Dexi3A01G0017530, Dexi3A01G0017880, Dexi3A01G0018230, Dexi3A01G0018650

MapMan bin: RNA biosynthesis
Identifier: 15
Child terms with annotated genes: RNA biosynthesis > DNA-dependent RNA polymerase (Pol) complexes (63); RNA biosynthesis > RNA polymerase I-dependent transcription (14); RNA biosynthesis > RNA polymerase II-dependent transcription (289); RNA biosynthesis > RNA polymerase III-dependent transcription (48); RNA biosynthesis > transcriptional regulation (2842); RNA biosynthesis > organelle machinery (114)
